TRNA-queuosine biosynthesis in Leptospirillum ferriphilum YSK

Class: tRNA modification. Proteins placed by automatic annotation (unreviewed entries).

Member: preQ1 synthase (EC 1.7.1.13). Genes: queF (Y981_05305, A0A059XTK9)
  7-aminomethyl-7-carbaguanine + 2 NADP(+) = 7-cyano-7-carbaguanine + 2 NADPH + 3 H(+) [RHEA:13409]
Member: tRNA-guanosine(34) preQ1 transglycosylase (EC 2.4.2.29). Genes: tgt (Y981_05650, A0A059XYY8)
  7-aminomethyl-7-carbaguanine + guanosine(34) in tRNA = 7-aminomethyl-7-carbaguanosine(34) in tRNA + guanine [RHEA:24104]
Member: S-adenosylmethionine:tRNA ribosyltransferase-isomerase (EC 2.4.99.17). Genes: queA (Y981_00360, A0A059XS32)
  7-aminomethyl-7-carbaguanosine(34) in tRNA + S-adenosyl-L-methionine = epoxyqueuosine(34) in tRNA + adenine + L-methionine + 2 H(+) [RHEA:32155]
